Tln1
Organism: Mus musculus (translated from human by orthology)
Identifier: P26039
Protein name: Talin-1

Regulation collected from pathway and interaction resources:
- Cdk5 (Cyclin-dependent kinase 5) activates Tln1 [HPRD, PhosphoSite, REACH, RLIMS-P, SIGNOR, Sparser, iPTMnet, phosphoELM; PMID 19363486, 24793790, 29511352, 33396266, 33410333]
- Ptk2 (Focal adhesion kinase 1) activates Tln1 [Adhesome, Cui2007, HPRD, PhosphoPoint, SIGNOR, Wang; PMID 7622520, 9442086, 15688067]
- Apbb1ip (Amyloid beta A4 precursor protein-binding family B member 1-interacting protein) activates Tln1 [HINT, KEGG, Wang; PMID 25520155]
- Capn1 (Calpain-1 catalytic subunit) inhibits (majority of sources) or activates Tln1 [Adhesome, Cui2007, Wang; PMID 15448700]
- Capn2 (Calpain-2 catalytic subunit) activates (majority of sources) or inhibits Tln1 [Adhesome, Cui2007, KEGG; PMID 14993287]
- Egfr (Epidermal growth factor receptor) acts on Tln1 [DOMINO, PhosphoPoint, SPIKE; PMID 16273093]
- Erbb2 (Receptor tyrosine-protein kinase erbB-2) acts on Tln1 [DOMINO, PhosphoPoint, SPIKE; PMID 16273093]
- Prkca activates Tln1 [Adhesome, Wang; PMID 3080999]
- Ptk2b (Protein-tyrosine kinase 2-beta) acts on Tln1 [Adhesome, HPRD, PhosphoPoint; PMID 9442086]
- Src (Proto-oncogene tyrosine-protein kinase Src) activates Tln1 [Sparser, Wang; PMID 32965214]
- Signalling regulators without a cited paper, each activates Tln1: Capns1, Ezr, Pip5k1a, Pip5k1b, Prkcd, Prkce, Prkcq, Prkd1, Ptpn1, Rac2, Rhoa [Wang]
- Signalling regulators without a cited paper, each inhibits Tln1: Cast, Prkacb, Prkar1a, Prkar1b, Prkar2a, Prkar2b [Wang]
- Ar (Androgen receptor) regulates transcription of Tln1 [HTRIdb; PMID 20610535]
- Foxf2 (Forkhead box protein F2) induces transcription of Tln1 [ExTRI, NTNU.Curated; PMID 11278651]
- Phosphorylation at Ser425 by Cdk5 [HPRD, PhosphoSite, REACH, RLIMS-P, SIGNOR, Sparser, phosphoELM; PMID 19363486, 24793790, 29511352, 33396266, 33410333]
- Phosphorylation at Ser1589 by Cdk1 [PhosphoSite]
- Binding partners, no direction known: Acta1 [HPRD, Wang; PMID 10581178]; Actb [Adhesome, Wang; PMID 2121138]; Actg1 [Cui2007, Wang]; Actn1 [Cui2007, Wang]; Apaf1 [Cui2007, Wang]; Ceacam1 [Adhesome, Wang; PMID 15687237]; Ceacam2 [Adhesome, Wang; PMID 15687237]; Fn1 [Lit-BM-17, Wang; PMID 19738201]; Inpp5j [Cui2007, Wang]; Itga1 [Adhesome, Cui2007, HPRD, Wang; PMID 11336656]; Itga2 [Adhesome, Wang; PMID 18840708]; Layn [Adhesome, Wang; PMID 9786953]; Pip5k1c [Adhesome, BioGRID, IntAct, Wang; PMID 15618517, 16616931, 23572508, 35044719]; Pkd1 [Adhesome, HPRD, Wang; PMID 11113628]; Tes [Adhesome, HPRD, Wang; PMID 12571287, 12695497]; Vcl [Adhesome, BioGRID, CA1, Cui2007, HINT, HPRD, KEGG, Wang; PMID 10497223, 10592173, 2512301, 6425696, 26923917, 15070891, 15163412, 18056416, 22334306, 26496610, 35271311, 15988023]